# Glycine, serine and threonine metabolism - Segatella copri
KEGG pathway pcoi00260
Organism: Segatella copri (Prokaryotes > Bacteria > Bacteroidota > Segatella)
Genes are placed on KEGG's reference pathway by orthology. The organism may not use every step.
Only part of this genome's gene assignments is listed here.
Class: Metabolism > Amino acid metabolism

[Threonine biosynthesis, aspartate => homoserine => threonine (module M00018, partly present)]
1) L-Aspartate => 4-Phospho-L-aspartate. ATP + L-Aspartate <=> ADP + 4-Phospho-L-aspartate (R00480, EC 2.7.2.4). Catalysed by bifunctional aspartokinase / homoserine dehydrogenase 1: thrA (LK433_07785).
2) 4-Phospho-L-aspartate => L-Aspartate 4-semialdehyde. Reaction R02291.
3) L-Aspartate 4-semialdehyde <=> L-Homoserine. L-Homoserine + NAD+ <=> L-Aspartate 4-semialdehyde + NADH + H+ (R01773, EC 1.1.1.3). Catalysed by bifunctional aspartokinase / homoserine dehydrogenase 1: thrA. Alternatively: L-Homoserine + NADP+ <=> L-Aspartate 4-semialdehyde + NADPH + H+ (R01775, EC 1.1.1.3). Catalysed by bifunctional aspartokinase / homoserine dehydrogenase 1: thrA.
4) L-Homoserine => O-Phospho-L-homoserine. Reaction R01771.
5) O-Phospho-L-homoserine => L-Threonine. O-Phospho-L-homoserine + H2O <=> L-Threonine + Orthophosphate (R01466, EC 4.2.3.1). Catalysed by threonine synthase: thrC (LK433_07775).

[Further reactions]
L-Serine => Pyruvate. L-Serine <=> Pyruvate + Ammonia (R00220, EC 4.3.1.17, 4.3.1.19). Catalysed by L-serine dehydratase: LK433_09930; threonine dehydratase: ilvA (LK433_03170).
3-Phosphonooxypyruvate <=> O-Phospho-L-serine. O-Phospho-L-serine + 2-Oxoglutarate <=> 3-Phosphonooxypyruvate + L-Glutamate (R04173, EC 2.6.1.52). Catalysed by phosphoserine aminotransferase: serC (LK433_08855).
L-Allothreonine => L-2-Amino-3-oxobutanoic acid. L-Allothreonine + NADP+ <=> L-2-Amino-3-oxobutanoic acid + NADPH + H+ (R10851, EC 1.1.1.381). Catalysed by 3-hydroxy acid dehydrogenase / malonic semialdehyde reductase: LK433_06610.
L-Threonine => 2-Oxobutanoate. L-Threonine <=> 2-Oxobutanoate + Ammonia (R00996, EC 4.3.1.19). Catalysed by threonine dehydratase: ilvA.
L-Serine => L-Tryptophan. L-Serine + Indoleglycerol phosphate <=> L-Tryptophan + D-Glyceraldehyde 3-phosphate + H2O (R02722, EC 4.2.1.20). Catalysed by tryptophan synthase alpha chain: trpA (LK433_12155); tryptophan synthase beta chain: trpB (LK433_12150).
2-Phospho-D-glycerate <=> 3-Phospho-D-glycerate (R01518, EC 5.4.2.12). Catalysed by 2,3-bisphosphoglycerate-independent phosphoglycerate mutase: gpmI (LK433_01295); 2,3-bisphosphoglycerate-independent phosphoglycerate mutase: LK433_07780.
